Organism: Salibaculum griseiflavum. Proteins placed by automatic annotation (unreviewed entries).

Sub-pathway: FAD from FMN
Step 1 of 1: FAD synthase (EC 2.7.7.2); riboflavin kinase (EC 2.7.1.26). Genes: DFK10_05755 (A0A2V1P9A4)
  FMN + ATP + H(+) = FAD + diphosphate [RHEA:17237]
  riboflavin + ATP = FMN + ADP + H(+) [RHEA:14357]

Pathway: FAD biosynthesis (cofactor biosynthesis) in Salibaculum griseiflavum.
